CRISPR-Cas system in Effusibacillus dendaii skT53

Genome GCF_015097055.1 (Bacilli); 7 of 46 orthologous groups present.

- Cas3, CRISPR-Cas type I system-associated endonuclease/helicase Cas3 (COG1203): skT53_RS10680 (WP_200756755.1, 809 aa)
- Cas2, CRISPR/Cas system-associated endoribonuclease Cas2 (COG1343): skT53_RS10650 (WP_200760949.1, 96 aa)
- Cas4, CRISPR/Cas system-associated exonuclease Cas4, RecB family (COG1468): skT53_RS10660 (WP_200756746.1, 219 aa)
- Cas1, CRISPR-Cas system-associated integrase Cas1 (COG1518): skT53_RS10655 (WP_200756744.1, 343 aa)
- Csa3, CRISPR-associated protein Csa3, CARF domain (COG3415): skT53_RS11775 (WP_200757135.1, 116 aa)
- Cas7, CRISPR-Cas system type I effector complex subunit Cas7,  RAMP superfamily (COG3649): skT53_RS10665 (WP_200756748.1, 286 aa)
- Cas8c, CRISPR-Cas system type I-C effector complex large subunit Cas8c (COG5941): skT53_RS10670 (WP_200756750.1, 629 aa)
Not found in this genome: Csm5 (COG1332), Cmr4 (COG1336), Csm3 (COG1337), Cas10 (COG1353), Cmr1 (COG1367), Csm2 (COG1421), Csx1 (COG1517), Csm4 (COG1567), Cas6 (COG1583), Cmr6 (COG1604), Cas5 (COG1688), Cmr3 (COG1769), Cas7 (COG1857), Cas3 (COG2254), Cmr5 (COG3337), Cas9 (COG3513), Csm6 (COG4006), Cas4 (COG4343), Cas6a (COG5551), Cas10d (COG5930), Cas12a (COG5931), Cas3f (COG5932), Cas5f (COG5933), Cas6e (COG5934), Cas6f (COG5935), Cas7f (COG5936), Cas8a4 (COG5937), Cas8b1 (COG5938), Cas8b2 (COG5939), Cas8b3 (COG5940), Cas8e (COG5942), Cas8f (COG5943), Cas8g1 (COG5944), Csb1gr7 (COG5945), Csb5gr5 (COG5946), Csc1gr5 (COG5947), Csc2gr7 (COG5948), Cse2gr11 (COG5949), Csx10gr5 (COG5950)
